Photosystem I in Methyloradius palustris Zm11

Genome GCF_019703875.1 (Betaproteobacteria); 1 of 17 orthologous groups present.

- Ycf37, Photosystem I assembly protein Ycf37, contains TPR repeats (COG5714): ZMTM_RS02350 (WP_221764741.1, 377 aa)
Not found in this genome: PsaA (COG5701), PsaB (COG5702), PsaC (COG5703), PsaD (COG5704), PsaE (COG5705), PsaF (COG5706), PsaI (COG5707), PsaJ (COG5708), PsaK (COG5709), PsaL (COG5710), PsaM (COG5711), Ycf4 (COG5712), Ycf3 (COG5713), Ycf33 (COG5715), LHCA5 (COG5743), PsaX (COG5745)
